Regulon: Thhalv10013882m.g targets
Species: Eutrema salsugineum
Database: PlantRegMap
Method: promoter scan with the factor's binding motif, no further support

Genes with the motif in their promoter (153):
Thhalv10011927m.g, Thhalv10013837m.g, Thhalv10006967m.g, Thhalv10016972m.g, Thhalv10024908m.g, Thhalv10022826m.g, Thhalv10029009m.g, Thhalv10012175m.g, Thhalv10021107m.g, Thhalv10027324m.g, Thhalv10027322m.g, Thhalv10003205m.g, Thhalv10019002m.g, Thhalv10015677m.g, Thhalv10027440m.g, Thhalv10002270m.g, Thhalv10009581m.g, Thhalv10009320m.g, Thhalv10022108m.g, Thhalv10020628m.g, Thhalv10002296m.g, Thhalv10005374m.g, Thhalv10013926m.g, Thhalv10002910m.g, Thhalv10006416m.g,
Thhalv10027762m.g, Thhalv10013705m.g, Thhalv10017752m.g, Thhalv10021839m.g, Thhalv10002730m.g, Thhalv10013503m.g, Thhalv10016820m.g, Thhalv10018171m.g, Thhalv10005215m.g, Thhalv10019654m.g, Thhalv10024563m.g, Thhalv10012229m.g, Thhalv10011394m.g, Thhalv10016603m.g, Thhalv10028413m.g, Thhalv10017482m.g, Thhalv10014108m.g, Thhalv10026134m.g, Thhalv10009374m.g, Thhalv10018286m.g, Thhalv10014026m.g, Thhalv10001114m.g, Thhalv10010930m.g, Thhalv10004166m.g, Thhalv10027134m.g,
Thhalv10016021m.g, Thhalv10020605m.g, Thhalv10023154m.g, Thhalv10025377m.g, Thhalv10014592m.g, Thhalv10000313m.g, Thhalv10024136m.g, Thhalv10023957m.g, Thhalv10000529m.g, Thhalv10013376m.g, Thhalv10025602m.g, Thhalv10028105m.g, Thhalv10005322m.g, Thhalv10027872m.g, Thhalv10003748m.g, Thhalv10009775m.g, Thhalv10016956m.g, Thhalv10005183m.g, Thhalv10026814m.g, Thhalv10005260m.g, Thhalv10014772m.g, Thhalv10003403m.g, Thhalv10002823m.g, Thhalv10026114m.g, Thhalv10008767m.g,
Thhalv10014370m.g, Thhalv10012308m.g, Thhalv10017456m.g, Thhalv10000954m.g, Thhalv10015428m.g, Thhalv10023243m.g, Thhalv10002246m.g, Thhalv10008009m.g, Thhalv10015567m.g, Thhalv10009902m.g, Thhalv10006049m.g, Thhalv10002641m.g, Thhalv10025231m.g, Thhalv10001929m.g, Thhalv10017725m.g, Thhalv10014160m.g, Thhalv10004033m.g, Thhalv10018528m.g, Thhalv10004909m.g, Thhalv10025347m.g, Thhalv10014169m.g, Thhalv10004361m.g, Thhalv10020301m.g, Thhalv10005400m.g, Thhalv10028270m.g,
Thhalv10011605m.g, Thhalv10020346m.g, Thhalv10008678m.g, Thhalv10000858m.g, Thhalv10015422m.g, Thhalv10024230m.g, Thhalv10000244m.g, Thhalv10014538m.g, Thhalv10025367m.g, Thhalv10023085m.g, Thhalv10021747m.g, Thhalv10004709m.g, Thhalv10000218m.g, Thhalv10000348m.g, Thhalv10011294m.g, Thhalv10012040m.g, Thhalv10025149m.g, Thhalv10024353m.g, Thhalv10025433m.g, Thhalv10001261m.g, Thhalv10026836m.g, Thhalv10003274m.g, Thhalv10004906m.g, Thhalv10019053m.g, Thhalv10014822m.g,
Thhalv10005618m.g, Thhalv10021496m.g, Thhalv10022067m.g, Thhalv10010658m.g, Thhalv10024179m.g, Thhalv10007369m.g, Thhalv10029461m.g, Thhalv10005510m.g, Thhalv10009529m.g, Thhalv10010964m.g, Thhalv10005575m.g, Thhalv10002493m.g, Thhalv10020860m.g, Thhalv10017866m.g, Thhalv10023815m.g, Thhalv10018733m.g, Thhalv10021535m.g, Thhalv10008071m.g, Thhalv10026375m.g, Thhalv10014886m.g, Thhalv10002559m.g, Thhalv10008433m.g, Thhalv10001473m.g, Thhalv10022388m.g, Thhalv10004006m.g,
Thhalv10029489m.g, Thhalv10001171m.g, Thhalv10022696m.g
